Organism: Cytobacillus solani. Proteins placed by automatic annotation (unreviewed entries).

Sub-pathway: L-valine from pyruvate
Step 1 of 4: acetolactate synthase (EC 2.2.1.6). Genes: AN957_20385 (A0A0Q3QSQ0), AN957_20380 (A0A0Q3TBZ3)
  2 pyruvate + H(+) = (2S)-2-acetolactate + CO2 [RHEA:25249]
Step 2 of 4: ketol-acid reductoisomerase (NADP(+)) (EC 1.1.1.86); ketol-acid reductoisomerase [NAD(P)(+)] (EC 1.1.1.383). Genes: ilvC (AN957_20375, A0A0Q3SM23)
  (2R)-2,3-dihydroxy-3-methylbutanoate + NADP(+) = (2S)-2-acetolactate + NADPH + H(+) [RHEA:22068]
  (2R,3R)-2,3-dihydroxy-3-methylpentanoate + NADP(+) = (S)-2-ethyl-2-hydroxy-3-oxobutanoate + NADPH + H(+) [RHEA:13493]
Step 3 of 4: dihydroxy-acid dehydratase (EC 4.2.1.9). Genes: ilvD (AN957_17370, A0A0Q3QR31)
  (2R,3R)-2,3-dihydroxy-3-methylpentanoate = (S)-3-methyl-2-oxopentanoate + H2O [RHEA:27694]
  (2R)-2,3-dihydroxy-3-methylbutanoate = 3-methyl-2-oxobutanoate + H2O [RHEA:24809]
Step 4 of 4: branched-chain-amino-acid transaminase (EC 2.6.1.42). Genes: AN957_13860 (A0A0Q3QN22)
  L-isoleucine + 2-oxoglutarate = (S)-3-methyl-2-oxopentanoate + L-glutamate [RHEA:24801]
  L-leucine + 2-oxoglutarate = 4-methyl-2-oxopentanoate + L-glutamate [RHEA:18321]
  L-valine + 2-oxoglutarate = 3-methyl-2-oxobutanoate + L-glutamate [RHEA:24813]

Pathway: L-valine biosynthesis (amino-acid biosynthesis) in Cytobacillus solani.
